Organism: Candidatus Hydrogenisulfobacillus filiaventi. Proteins placed by automatic annotation (unreviewed entries).

Other members. Genes: R50_0334 (A0A6F8ZDU9)

Pathway: UDP-alpha-D-xylose biosynthesis (nucleotide-sugar biosynthesis) in Candidatus Hydrogenisulfobacillus filiaventi.
